Glutathione biosynthesis in Hirsutella minnesotensis 3608

Class: Sulfur metabolism. Proteins placed by automatic annotation (unreviewed entries).

Sub-pathway: glutathione from L-cysteine and L-glutamate
Step 2 of 2: glutathione synthase (EC 6.3.2.3). Genes: HIM_06524 (A0A0F7ZNN8)
  gamma-L-glutamyl-L-cysteine + glycine + ATP = glutathione + ADP + phosphate + H(+) [RHEA:13557]
